# beta-Alanine metabolism - Polaribacter sejongensis
KEGG pathway pun00410
Organism: Polaribacter sejongensis (Prokaryotes > Bacteria > Bacteroidota > Polaribacter)
Genes are placed on KEGG's reference pathway by orthology. The organism may not use every step.
Class: Metabolism > Metabolism of other amino acids

## Reactions
* beta-Alanine => Pantothenate. ATP + (R)-Pantoate + beta-Alanine <=> AMP + Diphosphate + Pantothenate (R02473, EC 6.3.2.1). Catalysed by pantoate--beta-alanine ligase: panC (NQP51_10735).
* L-Aspartate => beta-Alanine. L-Aspartate <=> beta-Alanine + CO2 (R00489, EC 4.1.1.11). Catalysed by aspartate 1-decarboxylase: NQP51_10740.
* 3-Aminopropanal => beta-Alanine. 3-Aminopropanal + NAD+ + H2O <=> beta-Alanine + NADH + H+ (R00904, EC 1.2.1.3). Catalysed by aldehyde dehydrogenase (NAD+): NQP51_08405.
* 4-Aminobutyraldehyde => 4-Aminobutanoate. 4-Aminobutyraldehyde + NAD+ + H2O <=> 4-Aminobutanoate + NADH + H+ (R02549, EC 1.2.1.3). Catalysed by aldehyde dehydrogenase (NAD+): NQP51_08405.
